# RNA degradation - Thermaerobacter sp. FW80
KEGG pathway thef03018
Organism: Thermaerobacter sp. FW80 (Prokaryotes > Bacteria > Clostridia > Thermaerobacter)
Genes are placed on KEGG's reference pathway by orthology. The organism may not use every step.
Class: Genetic Information Processing > Folding, sorting and degradation

Genes
  eno (E1B22_02950): phosphopyruvate hydratase [K01689; EC 4.2.1.11]
  E1B22_08800: polyribonucleotide nucleotidyltransferase [K00962; EC 2.7.7.8]
  rnr (E1B22_02935): ribonuclease R [K12573; EC 3.1.13.1]
  E1B22_04325: transcription termination factor Rho [K03628]
  rny (E1B22_08995): ribonuclease Y [K18682; EC 3.1.-.-]
  E1B22_08855: ribonuclease J [K12574; EC 3.1.-.-]
  pfkA (E1B22_05520): 6-phosphofructokinase [K00850; EC 2.7.1.11]
  dnaK (E1B22_02615): molecular chaperone DnaK [K04043]
  groL (E1B22_05000): chaperonin GroEL [K04077; EC 5.6.1.7]
